RNA biosynthesis > organelle machinery > RNA polymerase activities > plastid-encoded RNA polymerase (PEP) complex > regulatory co-factor components > FSD2-interacting component PRDA1
Physcomitrium patens, MapMan bin assignment (PLAZA 5.0)

Identifier: 15.6.1.2.3.10
Parent bin: RNA biosynthesis > organelle machinery > RNA polymerase activities > plastid-encoded RNA polymerase (PEP) complex > regulatory co-factor components

Genes assigned to this bin (1):
- LOC112296059 (protein PEP-RELATED DEVELOPMENT ARRESTED 1, chloroplastic)
